Phytohormone action > salicylic acid
Marchantia polymorpha, MapMan bin assignment (PLAZA 5.0)

Identifier: 11.8
Parent bin: Phytohormone action
Child terms with annotated genes: Phytohormone action > salicylic acid > biosynthesis (1); Phytohormone action > salicylic acid > transport (1)

Phytohormone action > salicylic acid > biosynthesis (1):
- Mapoly0195s0004

Phytohormone action > salicylic acid > transport (1):
- Mapoly0005s0170
